Organism: Mycobacteroides franklinii. Proteins placed by automatic annotation (unreviewed entries).

Member: assimilatory sulfite reductase (ferredoxin) (EC 1.8.7.1). Genes: nasD_1 (CCUG63697_01205, A0A4R8R900), nasD_2 (CCUG63697_01812, A0A4R8RA79)
  hydrogen sulfide + 6 oxidized [2Fe-2S]-[ferredoxin] + 3 H2O = sulfite + 6 reduced [2Fe-2S]-[ferredoxin] + 7 H(+) [RHEA:23132]

Pathway: nitrate reduction (assimilation) (nitrogen metabolism) in Mycobacteroides franklinii.
